A KEGG organism pathway
Organism: Brevibacterium flavum (Prokaryotes > Bacteria > Actinomycetota > Corynebacterium)
The steps and any description are KEGG's general ones. This genome's genes are matched to them by orthology.

Reaction sequence 1:
(1) Pyruvate + Thiamin diphosphate => 2-(alpha-Hydroxyethyl)thiamine diphosphate. Pyruvate + Thiamin diphosphate <=> 2-(alpha-Hydroxyethyl)thiamine diphosphate + CO2 (R00014, EC 1.2.4.1). Catalysed by pyruvate dehydrogenase E1 component: aceE (C628_10845).
(2) 2-(alpha-Hydroxyethyl)thiamine diphosphate + Enzyme N6-(lipoyl)lysine <=> [Dihydrolipoyllysine-residue acetyltransferase] S-acetyldihydrolipoyllysine + Thiamin diphosphate (R03270, EC 1.2.4.1). Catalysed by pyruvate dehydrogenase E1 component: aceE.
(3) [Dihydrolipoyllysine-residue acetyltransferase] S-acetyldihydrolipoyllysine <=> Acetyl-CoA + Enzyme N6-(dihydrolipoyl)lysine. Acetyl-CoA + Enzyme N6-(dihydrolipoyl)lysine <=> CoA + [Dihydrolipoyllysine-residue acetyltransferase] S-acetyldihydrolipoyllysine (R02569, EC 2.3.1.12). Catalysed by pyruvate dehydrogenase E2 component (dihydrolipoyllysine-residue acetyltransferase): aceF (C628_10650).
- Alternative to steps 1-3: Pyruvate => Acetyl-CoA. Pyruvate + CoA + NAD+ <=> Acetyl-CoA + CO2 + NADH + H+ (R00209, EC 1.2.1.104). Catalysed by pyruvate dehydrogenase E1 component: aceE; dihydrolipoyl dehydrogenase: C628_02245; pyruvate dehydrogenase E2 component (dihydrolipoyllysine-residue acetyltransferase): aceF.
(4) Enzyme N6-(dihydrolipoyl)lysine <=> Enzyme N6-(lipoyl)lysine. Enzyme N6-(dihydrolipoyl)lysine + NAD+ <=> Enzyme N6-(lipoyl)lysine + NADH + H+ (R07618, EC 1.8.1.4). Catalysed by dihydrolipoyl dehydrogenase: C628_02245.

Reaction sequence 2:
(1) Acetyl-CoA <=> Acetyl phosphate. Acetyl-CoA + Orthophosphate <=> CoA + Acetyl phosphate (R00230, EC 2.3.1.8). Catalysed by phosphate acetyltransferase: eutD (C628_13670).
(2) Acetyl phosphate <=> Acetate. ATP + Acetate <=> ADP + Acetyl phosphate (R00315, EC 2.7.2.1). Catalysed by acetate kinase: C628_13665.

Reaction sequence 3:
(1) Phosphoenolpyruvate + CO2 => Oxaloacetate. Orthophosphate + Oxaloacetate <=> H2O + Phosphoenolpyruvate + CO2 (R00345, EC 4.1.1.31). Catalysed by phosphoenolpyruvate carboxylase: C628_08650.
(2) Oxaloacetate <=> (S)-Malate. (S)-Malate + NAD+ <=> Oxaloacetate + NADH + H+ (R00342, EC 1.1.1.37). Catalysed by malate dehydrogenase: C628_11525.

Further reactions:
- Pyruvate <=> Phosphoenolpyruvate. ATP + Pyruvate + H2O <=> AMP + Phosphoenolpyruvate + Orthophosphate (R00199, EC 2.7.9.2). Catalysed by pyruvate, water dikinase: C628_03210, C628_03215.
- Phosphoenolpyruvate => Pyruvate. ATP + Pyruvate <=> ADP + Phosphoenolpyruvate (R00200, EC 2.7.1.40). Catalysed by pyruvate kinase: C628_10085, C628_14460.
- Acetyl phosphate => Acetate. Acetyl phosphate + H2O <=> Acetate + Orthophosphate (R00317, EC 3.6.1.7). Catalysed by acylphosphatase: C628_09970.
- Acetyl-CoA => Acetoacetyl-CoA. 2 Acetyl-CoA <=> CoA + Acetoacetyl-CoA (R00238, EC 2.3.1.9). Catalysed by acetyl-CoA C-acetyltransferase: C628_11590.
- Acetyl-CoA => (S)-Malate. (S)-Malate + CoA <=> Acetyl-CoA + H2O + Glyoxylate (R00472, EC 2.3.3.9). Catalysed by malate synthase: C628_11280.
- (S)-Malate <=> Pyruvate. (S)-Malate + NAD+ <=> Pyruvate + CO2 + NADH + H+ (R00214, EC 1.1.1.38). Catalysed by malate dehydrogenase (oxaloacetate-decarboxylating): C628_15180.
- Pyruvate => Oxaloacetate. ATP + Pyruvate + HCO3- <=> ADP + Orthophosphate + Oxaloacetate (R00344, EC 6.4.1.1). Catalysed by pyruvate carboxylase: C628_03890.
- Pyruvate => Acetate. Pyruvate + Ubiquinone + H2O <=> Acetate + Ubiquinol + CO2 (R03145, EC 1.2.5.1). Catalysed by pyruvate dehydrogenase (quinone): C628_12915.
- Acetate <=> Acetyl-CoA. Succinyl-CoA + Acetate <=> Acetyl-CoA + Succinate (R10343, EC 2.8.3.18). Catalysed by succinyl-CoA:acetate CoA-transferase: C628_02965, C628_12700.
- Acetyl-CoA => Malonyl-CoA. ATP + Acetyl-CoA + HCO3- <=> ADP + Orthophosphate + Malonyl-CoA (R00742, EC 6.4.1.2). Catalysed by acetyl-CoA/propionyl-CoA/long-chain acyl-CoA carboxylase, biotin carboxylase, biotin carboxyl carrier protein: C628_03945.
- Acetyl-CoA => alpha-Isopropylmalate. alpha-Isopropylmalate + CoA <=> Acetyl-CoA + 3-Methyl-2-oxobutanoic acid + H2O (R01213, EC 2.3.3.13). Catalysed by 2-isopropylmalate synthase: C628_01425.
- Pyruvate <=> (R)-Lactate. (R)-Lactate + Quinone <=> Pyruvate + Hydroquinone (R11591, EC 1.1.5.12). Catalysed by D-lactate dehydrogenase (quinone): C628_04965.
- (R)-Lactate <=> Pyruvate. (R)-Lactate + NAD+ <=> Pyruvate + NADH + H+ (R00704, EC 1.1.1.28). Catalysed by D-lactate dehydrogenase (quinone): C628_04965.
- Phosphoenolpyruvate => Pyruvate. Nucleoside triphosphate + Pyruvate <=> NDP + Phosphoenolpyruvate (R02320, EC 2.7.1.40). Catalysed by pyruvate kinase: C628_10085, C628_14460.
- Oxaloacetate <=> Phosphoenolpyruvate. GTP + Oxaloacetate <=> GDP + Phosphoenolpyruvate + CO2 (R00431, EC 4.1.1.32). Catalysed by phosphoenolpyruvate carboxykinase (GTP): C628_14240.
- Oxaloacetate <=> Phosphoenolpyruvate. ITP + Oxaloacetate <=> IDP + Phosphoenolpyruvate + CO2 (R00726, EC 4.1.1.32). Catalysed by phosphoenolpyruvate carboxykinase (GTP): C628_14240.
- (S)-Malate <=> Fumarate. (S)-Malate <=> Fumarate + H2O (R01082, EC 4.2.1.2). Catalysed by fumarate hydratase, class II: fumC (C628_05510).
- (S)-Malate <=> Oxaloacetate. (S)-Malate + FAD <=> Oxaloacetate + FADH2 (R01257, EC 1.1.5.4). Catalysed by malate dehydrogenase (quinone): C628_09665.
- (S)-Lactate <=> Pyruvate. (S)-Lactate + NAD+ <=> Pyruvate + NADH + H+ (R00703, EC 1.1.1.27). Catalysed by L-lactate dehydrogenase: ldh (C628_14465).
- Ethanol <=> Acetaldehyde. Ethanol + NADP+ <=> Acetaldehyde + NADPH + H+ (R00746, EC 1.1.1.2). Catalysed by alcohol dehydrogenase (NADP+): C628_01850.
- Acetaldehyde <=> Acetate. Acetaldehyde + NAD+ + H2O <=> Acetate + NADH + H+ (R00710, EC 1.2.1.3). Catalysed by aldehyde dehydrogenase (NAD+): C628_03185, C628_13225.
- Acetaldehyde <=> Acetate. Acetaldehyde + NADP+ + H2O <=> Acetate + NADPH + H+ (R00711, EC 1.2.1.-). Catalysed by aldehyde dehydrogenase: C628_13855.
- Ethanol <=> Acetaldehyde. Ethanol + NAD+ <=> Acetaldehyde + NADH + H+ (R00754, EC 1.1.1.1). Catalysed by alcohol dehydrogenase, propanol-preferring: C628_13915.
- (R)-S-Lactoylglutathione => (R)-Lactate. (R)-S-Lactoylglutathione + H2O <=> Glutathione + (R)-Lactate (R01736, EC 3.1.2.6). Catalysed by hydroxyacylglutathione hydrolase: C628_08965.

Other genes on the map:
- C628_14505: hypothetical protein [K29125; EC 1.1.5.15]

This pathway is Pyruvate metabolism - Brevibacterium flavum.
KEGG pathway bfv00620
Class: Metabolism > Carbohydrate metabolism

Modules complete in this genome:
- Phosphate acetyltransferase-acetate kinase pathway, acetyl-CoA => acetate (M00579)
- CAM (Crassulacean acid metabolism), dark (M00168)
- Pyruvate oxidation, pyruvate => acetyl-CoA (M00307)
